Target: Q3ULU4
Organism: Mus musculus (translated from human by orthology)
Evidence: text mining, prediction, high-throughput screens or automatic expansion of pathway diagrams; not curated as such by hand
Identifier: Q3ULU4

Text-mined or predicted regulation:
Ar (Androgen receptor) regulates transcription of Q3ULU4 [HTRIdb, RegNetwork, TRED, DoRothEA confidence D; PMID 20610535]
Transcription factors without a cited paper, each regulates transcription of Q3ULU4: Ctcf, E2f4, Esr1, Foxa1, Gata2, Hnf4a, Mitf, Spi1, Stat1 [PAZAR, DoRothEA confidence D]; Egr1, Hoxb7, Myb [RegNetwork, TRED, DoRothEA confidence D]; Nr2c2, Otx2 [ReMap, DoRothEA confidence D]